Valine, leucine, and isoleucine metabolism in Geodermatophilus soli DSM 45843
Subsystem of EMBL GEMs Geodermatophilus soli DSM 45843, a genome-scale metabolic model of Geodermatophilus soli DSM 45843. It holds 20 reactions and 18 genes.
The model file names no subsystems; reactions are grouped by the subsystem or pathway that their identifiers have in BiGG, VMH, KEGG or MetaCyc, so a group may be only a fragment of its pathway.

1. 3-hydroxyisobutyryl-CoA hydrolase (3HBCOAHL), EC 3.1.2.4
   H2O + (S)-3-Hydroxyisobutyryl-CoA → CoA + H+ + 3-Hydroxy-2-methylpropanoate  (cytosol)

2. 3-hydroxyisobutyrate dehydrogenase (HIBDkt), EC 1.1.1.35
   NAD+ + 3-Hydroxy-2-methylpropanoate → H+ + NADH + (S)-Methylmalonate semialdehyde  (cytosol)

3. Acetolactate synthase (ACLS), EC 2.2.1.6
   H+ + 2 Pyruvate → (S)-2-Acetolactate + CO2  (cytosol)
   Genes: (WP_091242648.1 and WP_091242652.1) or (WP_091242652.1 and WP_091247047.1) or (WP_091242652.1 and WP_091247235.1)

4. Ketol-acid reductoisomerase (2,3-dihydroxy-3-methylbutanoate) (KARA1), EC 1.1.1.86
   (R)-2,3-Dihydroxy-3-methylbutanoate + NADP+ ⇌ (S)-2-Acetolactate + H+ + NADPH  (cytosol)
   Genes: WP_091242656.1

5. Acyl CoA dehydrogenase  isobutyryl CoA (ACOADH2), EC 1.3.99.2
   O2 + 2 Isobutyryl-CoA → 2 H2O + 2 2-Methylprop-2-enoyl-CoA  (cytosol)
   Genes: WP_091244986.1

6. Dihydroxy-acid dehydratase (2,3-dihydroxy-3-methylbutanoate) (DHAD1), EC 4.2.1.9
   (R)-2,3-Dihydroxy-3-methylbutanoate → 3-Methyl-2-oxobutanoate + H2O  (cytosol)
   Genes: WP_091238277.1 or WP_091243154.1 or WP_091246626.1

7. 2-isopropylmalate synthase (IPPS), EC 2.3.3.13
   3-Methyl-2-oxobutanoate + Acetyl-CoA + H2O → 3-Carboxy-3-hydroxy-4-methylpentanoate + CoA + H+  (cytosol)
   Genes: WP_091242672.1 or WP_091246019.1

8. 2-isopropylmalate hydratase (IPPMIb), EC 4.2.1.33
   2-Isopropylmaleate + H2O ⇌ 3-Carboxy-3-hydroxy-4-methylpentanoate  (cytosol)
   Genes: WP_091242715.1 and WP_091242719.1

9. Valine dehydrogenase (VALDHr), EC 1.4.1.23, 1.4.1.9
   H2O + NAD+ + L-Valine ⇌ 3-Methyl-2-oxobutanoate + H+ + NADH + Ammonium  (cytosol)
   Genes: WP_091249355.1

10. Valine transaminase (VALTA), EC 2.6.1.6
   2-Oxoglutarate + L-Valine ⇌ 3-Methyl-2-oxobutanoate + L-Glutamate  (cytosol)
   Genes: WP_091242981.1

11. Isoleucine transaminase (ILETA), EC 2.6.1.42
   2-Oxoglutarate + L-Isoleucine ⇌ (S)-3-Methyl-2-oxopentanoate + L-Glutamate  (cytosol)
   Genes: WP_091242981.1

12. Leucine transaminase (LEUTA), EC 2.6.1.67
   2-Oxoglutarate + L-Leucine ⇌ 4-Methyl-2-oxopentanoate + L-Glutamate  (cytosol)
   Genes: WP_091242981.1

13. L leucine dehydrogenase (LLEUDr), EC 1.4.1.9
   H2O + L-Leucine + NAD+ ⇌ 4-Methyl-2-oxopentanoate + H+ + NADH + Ammonium  (cytosol)
   Genes: WP_091249355.1

14. 3-isopropylmalate dehydrogenase (IPMD), EC 1.1.1.85
   3-Carboxy-2-hydroxy-4-methylpentanoate + NAD+ → 3-Carboxy-4-methyl-2-oxopentanoate + H+ + NADH  (cytosol)
   Genes: WP_091242669.1

15. 2-Oxo-4-methyl-3-carboxypentanoate decarboxylation (OMCDC), EC 1.1.1.85
   3-Carboxy-4-methyl-2-oxopentanoate + H+ → 4-Methyl-2-oxopentanoate + CO2  (cytosol)
   Genes: none (spontaneous)

16. 3-isopropylmalate dehydratase (IPPMIa), EC 4.2.1.33
   3-Carboxy-2-hydroxy-4-methylpentanoate ⇌ 2-Isopropylmaleate + H2O  (cytosol)
   Genes: WP_091242715.1 and WP_091242719.1

17. L-threonine deaminase (THRD_L), EC 4.3.1.19
   L-Threonine → 2-Oxobutanoate + Ammonium  (cytosol)
   Genes: WP_091239226.1 or WP_091240677.1

18. 2-aceto-2-hydroxybutanoate synthase (ACHBS), EC 2.2.1.6
   2-Oxobutanoate + H+ + Pyruvate → (S)-2-Aceto-2-hydroxybutanoate + CO2  (cytosol)
   Genes: WP_091242652.1 and WP_091247047.1

19. Ketol-acid reductoisomerase (2-Acetolactate) (KARA2), EC 1.1.1.86
   (S)-2-Aceto-2-hydroxybutanoate + H+ + NADPH ⇌ (R)-2,3-Dihydroxy-3-methylpentanoate + NADP+  (cytosol)
   Genes: WP_091242656.1

20. Dihydroxy-acid dehydratase (2,3-dihydroxy-3-methylpentanoate) (DHAD2), EC 4.2.1.9
   (R)-2,3-Dihydroxy-3-methylpentanoate → (S)-3-Methyl-2-oxopentanoate + H2O  (cytosol)
   Genes: WP_091238277.1 or WP_091246626.1